Sulfate assimilation in Vulpes vulpes

Class: Sulfur metabolism. Proteins placed by automatic annotation (unreviewed entries).

Member: adenylyl-sulfate kinase (EC 2.7.1.25); sulfate adenylyltransferase (EC 2.7.7.4). Genes: PAPSS1 (A0A3Q7V0T2)
  adenosine 5'-phosphosulfate + ATP = 3'-phosphoadenylyl sulfate + ADP + H(+) [RHEA:24152]
  sulfate + ATP + H(+) = adenosine 5'-phosphosulfate + diphosphate [RHEA:18133]
Other members. Genes: PAPSS1 (A0A3Q7T8F1)
